# Flagellar assembly - Vibrio scophthalmi
KEGG pathway vsc02040
Organism: Vibrio scophthalmi (Prokaryotes > Bacteria > other Gammaproteobacteria > Vibrio)
Projected from a reference pathway through KEGG orthologs, so not all of it need apply to this organism.
Class: Cellular Processes > Cell motility

[Genes]
  VSVS12_02305: Flagellar hook-basal body complex protein FliE [K02408]
  VSVS12_02304: Flagellar M-ring protein [K02409]
  VSVS12_02303: Flagellar motor switch protein FliG [K02410]
  VSVS12_02302: hypothetical protein [K02411]
  fliI (VSVS12_02301): H(+)-transporting two-sector ATPase [K02412; EC 7.4.2.8]
  VSVS12_02300: hypothetical protein [K02413]
  VSVS12_02299: Flagellar hook-length control protein [K02414]
  VSVS12_00009: Flagellar protein FliL [K02415]
  VSVS12_02298: hypothetical protein [K02415]
  VSVS12_02297: Flagellar motor switch protein FliM [K02416]
  VSVS12_02296: Flagellar motor switch protein FliN [K02417]
  VSVS12_02295: Flagellar protein FliO [K02418]
  VSVS12_02294: Flagellar biosynthetic protein FliP [K02419]
  VSVS12_02293: Flagellar biosynthetic protein FliQ [K02420]
  VSVS12_02292: Flagellar biosynthetic protein FliR [K02421]
  VSVS12_02257: Flagellar biosynthesis protein FlhA [K02400]
  VSVS12_02291: Flagellar biosynthetic protein FlhB [K02401]
  VSVS12_00970: hypothetical protein [K02386]
  VSVS12_00973: Flagellar basal body rod protein FlgB [K02387]
  VSVS12_00974: Flagellar basal-body rod protein [K02388]
  VSVS12_00975: Basal-body rod modification protein FlgD [K02389]
  VSVS12_00976: Flagellar hook protein FlgE [K02390]
  VSVS12_00977: Flagellar basal-body rod protein [K02391]
  VSVS12_00978: Flagellar basal-body rod protein FlgG [K02392]
  VSVS12_00979: Flagellar L-ring protein [K02393]
  VSVS12_00980: Flagellar P-ring protein [K02394]
  VSVS12_00981: Peptidoglycan hydrolase FlgJ [K02395]
  VSVS12_00982: Flagellar hook-associated protein [K02396]
  VSVS12_00983: Flagellar hook-associated protein [K02397]
  VSVS12_00966: hypothetical protein [K24344]
  VSVS12_00967: hypothetical protein [K09860]
  VSVS12_00965: hypothetical protein [K24343]
  VSVS12_00466: Sodium-type polar flagellar protein MotX [K21217]
  VSVS12_01048: Sodium-type flagellar protein MotY [K21218]
  VSVS12_00984: Flagellin [K02406]
  VSVS12_00985: Flagellin [K02406]
  VSVS12_02313: Flagellin [K02406]
  VSVS12_02314: Flagellin [K02406]
  VSVS12_02315: Flagellin [K02406]
  VSVS12_02311: Flagellar hook-associated protein [K02407]
  VSVS12_02309: Flagellar protein FliS [K02422]
  VSVS12_02349: Motility protein [K02556]
  VSVS12_02348: uncharacterized protein [K02557]
  VSVS12_00969: hypothetical protein [K02398]
  VSVS12_00968: hypothetical protein [K02399]
  VSVS12_02793: RNA polymerase sigma factor RpoD [K03086]
  VSVS12_02308: Anaerobic nitric oxide reductase transcription regulator NorR [K10941]
  VSVS12_00539: RNA polymerase sigma-54 factor [K03092]
  VSVS12_02306: Alginate biosynthesis transcriptional regulatory protein AlgB [K10943]
  VSVS12_02254: RNA polymerase sigma factor WhiG [K02405]
